L-proline biosynthesis in candidate division MSBL1 archaeon SCGC-AAA259I09

Class: Amino-acid biosynthesis. Proteins placed by automatic annotation (unreviewed entries).

Sub-pathway: L-glutamate 5-semialdehyde from L-glutamate
Step 2 of 2: glutamate-5-semialdehyde dehydrogenase (EC 1.2.1.41). Genes: AKJ37_07905 (A0A133UJC0)
  L-glutamate 5-semialdehyde + phosphate + NADP(+) = L-glutamyl 5-phosphate + NADPH + H(+) [RHEA:19541]
